BRD4: predicted functional interactions
Reactome functional interaction network. Organism: Homo sapiens.

- BRD4 has a predicted functional interaction (classifier score) with APEX1 (0.91), ASH1L (0.91), ASXL1 (0.93), ATAD5 (0.88), ATRX (0.89), BCOR (0.89), BRD2 (0.91), BRD3 (0.97), BRDT (0.93), BRPF3 (0.91), CBX8 (0.92), CCNK (0.89), CCNT1 (0.94), CCNT2 (0.89), CDK8 (0.89), CDK9 (0.90), CHD3 (0.92), CTR9 (0.89), DMAP1 (0.89), EED (0.89), EP300 (0.94), GATAD2A (0.91), GTF2B (0.89), GTF2F1 (0.89), H1-5 (0.92), HMGN1 (0.89), ILF3 (0.89), IWS1 (0.90), KAT2A (0.92), KAT7 (0.89), KDM1B (0.88), KDM5C (0.89), KHSRP (0.89), KMT2A (0.92), MED1 (0.89), MED14 (0.89), MED19 (0.89), MED23 (0.89), MED26 (0.91), MED6 (0.89), MTA2 (0.94), NACC1 (0.89), NCOR1 (0.89), NELFA (0.90), PCGF2 (0.92), PPP1R10 (0.89), PWWP2B (0.88), RBBP6 (0.89), RCOR1 (0.89), RNF20 (0.89), RTF1 (0.89), SAFB (0.91), SMARCA4 (0.89), SNW1 (0.89), SSRP1 (0.90), SSU72 (0.89), SUPT5H (0.90), TAF7 (0.89), TCERG1 (0.89), THRAP3 (0.90), TRIM28 (0.92), WDR82 (0.90), XRCC4 (0.89).